A KEGG organism pathway
Organism: Candidatus Methylopumilus planktonicus (Prokaryotes > Bacteria > Betaproteobacteria > Methylopumilus)
Projected from a reference pathway through KEGG orthologs, so not all of it need apply to this organism.

[Reaction sequence 1]
(1) L-Aspartate => 4-Phospho-L-aspartate. ATP + L-Aspartate <=> ADP + 4-Phospho-L-aspartate (R00480, EC 2.7.2.4). Catalysed by aspartate kinase: lysC (BN1208_1123).
(2) 4-Phospho-L-aspartate => L-Aspartate 4-semialdehyde. L-Aspartate 4-semialdehyde + Orthophosphate + NADP+ <=> 4-Phospho-L-aspartate + NADPH + H+ (R02291, EC 1.2.1.11). Catalysed by aspartate-semialdehyde dehydrogenase: asd (BN1208_0701).
(3) L-Aspartate 4-semialdehyde => (2S,4S)-4-Hydroxy-2,3,4,5-tetrahydrodipicolinate. L-Aspartate 4-semialdehyde + Pyruvate <=> (2S,4S)-4-Hydroxy-2,3,4,5-tetrahydrodipicolinate + H2O (R10147, EC 4.3.3.7). Catalysed by 4-hydroxy-tetrahydrodipicolinate synthase: dapA (BN1208_1141).
(4) (2S,4S)-4-Hydroxy-2,3,4,5-tetrahydrodipicolinate => 2,3,4,5-Tetrahydrodipicolinate. 2,3,4,5-Tetrahydrodipicolinate + NAD+ + H2O <=> (2S,4S)-4-Hydroxy-2,3,4,5-tetrahydrodipicolinate + NADH + H+ (R04198, EC 1.17.1.8). Catalysed by 4-hydroxy-tetrahydrodipicolinate reductase: dapB (BN1208_1038). Alternatively: 2,3,4,5-Tetrahydrodipicolinate + NADP+ + H2O <=> (2S,4S)-4-Hydroxy-2,3,4,5-tetrahydrodipicolinate + NADPH + H+ (R04199, EC 1.17.1.8). Catalysed by 4-hydroxy-tetrahydrodipicolinate reductase: dapB.
(5) 2,3,4,5-Tetrahydrodipicolinate => N-Succinyl-2-L-amino-6-oxoheptanedioate. Succinyl-CoA + 2,3,4,5-Tetrahydrodipicolinate + H2O <=> CoA + N-Succinyl-2-L-amino-6-oxoheptanedioate (R04365, EC 2.3.1.117). Catalysed by 2,3,4,5-tetrahydropyridine-2,6-dicarboxylate N-succinyltransferase: dapD (BN1208_0429).
(6) N-Succinyl-2-L-amino-6-oxoheptanedioate <=> N-Succinyl-LL-2,6-diaminoheptanedioate. N-Succinyl-LL-2,6-diaminoheptanedioate + 2-Oxoglutarate <=> N-Succinyl-2-L-amino-6-oxoheptanedioate + L-Glutamate (R04475, EC 2.6.1.17). Catalysed by acetylornithine/N-succinyldiaminopimelate aminotransferase: argD (BN1208_0693).
(7) N-Succinyl-LL-2,6-diaminoheptanedioate => LL-2,6-Diaminoheptanedioate. N-Succinyl-LL-2,6-diaminoheptanedioate + H2O <=> Succinate + LL-2,6-Diaminoheptanedioate (R02734, EC 3.5.1.18). Catalysed by succinyl-diaminopimelate desuccinylase: dapE (BN1208_0427).
(8) LL-2,6-Diaminoheptanedioate <=> meso-2,6-Diaminoheptanedioate (R02735, EC 5.1.1.7). Catalysed by diaminopimelate epimerase: dapF (BN1208_0107).
(9) meso-2,6-Diaminoheptanedioate => L-Lysine. meso-2,6-Diaminoheptanedioate <=> L-Lysine + CO2 (R00451, EC 4.1.1.20). Catalysed by diaminopimelate decarboxylase: lysA (BN1208_1324).

[Further reactions]
- meso-2,6-Diaminoheptanedioate => UDP-N-acetylmuramoyl-L-alanyl-gamma-D-glutamyl-meso-2,6-diaminopimelate. ATP + UDP-N-acetylmuramoyl-L-alanyl-D-glutamate + meso-2,6-Diaminoheptanedioate <=> ADP + Orthophosphate + UDP-N-acetylmuramoyl-L-alanyl-gamma-D-glutamyl-meso-2,6-diaminopimelate (R02788, EC 6.3.2.13). Catalysed by UDP-N-acetylmuramoyl-L-alanyl-D-glutamate--2,6-diaminopimelate ligase: murE (BN1208_1177).
- UDP-N-acetylmuramoyl-L-alanyl-gamma-D-glutamyl-meso-2,6-diaminopimelate => UDP-N-acetylmuramoyl-L-alanyl-D-glutamyl-6-carboxy-L-lysyl-D-alanyl-D-alanine. ATP + UDP-N-acetylmuramoyl-L-alanyl-gamma-D-glutamyl-meso-2,6-diaminopimelate + D-Alanyl-D-alanine <=> ADP + Orthophosphate + UDP-N-acetylmuramoyl-L-alanyl-D-glutamyl-6-carboxy-L-lysyl-D-alanyl-D-alanine (R04617, EC 6.3.2.10). Catalysed by UDP-N-acetylmuramoyl-tripeptide--D-alanyl-D-alanine ligase: BN1208_1176.
- L-Homoserine <=> L-Aspartate 4-semialdehyde. L-Homoserine + NAD+ <=> L-Aspartate 4-semialdehyde + NADH + H+ (R01773, EC 1.1.1.3). Catalysed by homoserine dehydrogenase: hom (BN1208_0643).
- L-Homoserine <=> L-Aspartate 4-semialdehyde. L-Homoserine + NADP+ <=> L-Aspartate 4-semialdehyde + NADPH + H+ (R01775, EC 1.1.1.3). Catalysed by homoserine dehydrogenase: hom.

This pathway is Lysine biosynthesis - Candidatus Methylopumilus planktonicus.
KEGG pathway mbat00300
Class: Metabolism > Amino acid metabolism

[Modules complete in this genome]
- Lysine biosynthesis, succinyl-DAP pathway, aspartate => lysine (M00016)
